Organism: Spirodela polyrhiza
Source: MapMan bin assignment (PLAZA 5.0)

Component TRAPPC8/TRS85 (1):
Spipo6G0037300

Component TRAPPC11 (2):
Spipo28G0005900, Spipo28G0006000

Component TRAPPC12 (1):
Spipo4G0013200

MapMan bin: Vesicle trafficking > post-Golgi trafficking > vesicle tethering > TRAPP-III-complex-specific components
Identifier: 22.3.4.7
Parent bin: Vesicle trafficking > post-Golgi trafficking > vesicle tethering
Child terms with annotated genes: Vesicle trafficking > post-Golgi trafficking > vesicle tethering > TRAPP-III-complex-specific components > component TRAPPC8/TRS85 (1); Vesicle trafficking > post-Golgi trafficking > vesicle tethering > TRAPP-III-complex-specific components > component TRAPPC11 (2); Vesicle trafficking > post-Golgi trafficking > vesicle tethering > TRAPP-III-complex-specific components > component TRAPPC12 (1)
